# Nitrotoluene degradation - Pseudoduganella lutea
KEGG pathway plue00633
Organism: Pseudoduganella lutea (Prokaryotes > Bacteria > Betaproteobacteria > Pseudoduganella)
Genes are placed on KEGG's reference pathway by orthology. The organism may not use every step.
Only part of this genome's gene assignments is listed here.
Class: Metabolism > Xenobiotics biodegradation and metabolism

## Reactions
Trinitrotoluene => 4-Hydroxylamino-2,6-dinitrotoluene. Trinitrotoluene + 2 NADPH + 2 H+ <=> 4-Hydroxylamino-2,6-dinitrotoluene + 2 NADP+ + H2O (R08014, EC 1.-.-.-). Catalysed by nitroreductase / dihydropteridine reductase: nfsB (EWM63_28750).
Trinitrotoluene => 4-Hydroxylamino-2,6-dinitrotoluene. Trinitrotoluene + 2 NADH + 2 H+ <=> 4-Hydroxylamino-2,6-dinitrotoluene + 2 NAD+ + H2O (R08017, EC 1.-.-.-). Catalysed by nitroreductase / dihydropteridine reductase: nfsB.
Trinitrotoluene => 2-Hydroxylamino-4,6-dinitrotoluene. Trinitrotoluene + 2 NADH + 2 H+ <=> 2-Hydroxylamino-4,6-dinitrotoluene + 2 NAD+ + H2O (R08042, EC 1.-.-.-). Catalysed by nitroreductase / dihydropteridine reductase: nfsB.
